Organism: Klugiella xanthotipulae. Proteins placed by automatic annotation (unreviewed entries).

Member: glycerol-3-phosphate dehydrogenase [NAD(P)(+)] (EC 1.1.1.94); glycerol-3-phosphate dehydrogenase (NAD(+)) (EC 1.1.1.8). Genes: gpsA (FB466_1970, A0A543HRS4)
  sn-glycerol 3-phosphate + NAD(+) = dihydroxyacetone phosphate + NADH + H(+) [RHEA:11092]
  sn-glycerol 3-phosphate + NADP(+) = dihydroxyacetone phosphate + NADPH + H(+) [RHEA:11096]

Pathway: glycerophospholipid metabolism (membrane lipid metabolism) in Klugiella xanthotipulae.
